# Acylcarnitine Tridec-10-enoylcarnitine (SMP0124110, PW125566)

Organism: Homo sapiens
Category: Metabolite Pathway / Metabolic

## Reactions among these elements
1. Malonyl-CoA => Acetyl-CoA + Carbon dioxide; catalyst: Malonyl-CoA decarboxylase, mitochondrial (MLYCD)
2. Acetyl-CoA + L-Carnitine <=> L-Acetylcarnitine + Coenzyme A; catalyst: Carnitine O-acetyltransferase (CRAT)
3. L-Acetylcarnitine + L-Carnitine => Acetyl-CoA + Coenzyme A; catalyst: Carnitine O-acetyltransferase (CRAT)
4. Acetyl-CoA => Malonyl-CoA; catalyst: Acetyl-CoA carboxylase 1 (ACACA)

## Proteins
Carnitine O-palmitoyltransferase 1, liver isoform (CPT1A, P50416); Long-chain fatty acid transport protein 1 (SLC27A1, Q6PCB7); Mitochondrial carnitine/acylcarnitine carrier protein (SLC25A20, O43772); Long-chain-fatty-acid--CoA ligase 1 (ACSL1, P33121); Acetyl-CoA carboxylase 1 (ACACA, Q13085); Malonyl-CoA decarboxylase, mitochondrial (MLYCD, O95822); Carnitine O-palmitoyltransferase 2, mitochondrial (CPT2, P23786); Carnitine O-acetyltransferase (CRAT, P43155); Transporter

## Genes in the diagram
SLC22A5

## Compounds and other labels in the diagram
Acetyl-CoA; Adenosine monophosphate; Adenosine triphosphate; Biotin; Carbon dioxide; Coenzyme A; Fatty Acids; L-Acetylcarnitine; L-Carnitine; Magnesium; Malonyl-CoA; Manganese; Pyrophosphate

## Summary
Tridec-10-enoylcarnitine is an acylcarnitine. The general role of acylcarnitines is to transport acyl-groups, organic acids and fatty acids, from the cytoplasm into the mitochondria so that they can be broken down to produce energy. As part of this process, tridec-10-enoic acid is first transported into the cell via the long-chain fatty acid transport protein 1 (FATP1). Once inside the cell it undergoes a reaction to form an acyl-CoA derivative called tridec-10-enoyl-CoA. This reaction is facilitated by the long-chain fatty-acid CoA ligase 1 protein, which adds a CoA moiety to appropriate acyl groups. Many acyl-CoA groups will then further react with other zwitterionic compounds such as carnitine (to form acylcarnitines) and amino acids (to form acyl amides). The carnitine needed to form acylcarnitines inside the cell is transported into the cell by the organic cation/carnitine transporter 2. In forming an acylcarnitine derivative, tridec-10-enoyl-CoA reacts with L-carnitine to form tridec-10-enoylcarnitine. This reaction is catalyzed by carnitine O-palmitoyltransferase. This enzyme resides in the mitochondrial outer membrane. While this reaction takes place, the tridec-10-enoylcarnitine is moved into the mitochondrial intermembrane space. Following the reaction, the newly synthesized acylcarnitine is transported into the mitochondrial matrix by a mitochondrial carnitine/acylcarnitine carrier protein found in the mitochondrial inner membrane. Once in the matrix, tridec-10-enoylcarnitine can react with the carnitine O-palmitoyltransferase 2 enzyme found in the mitochondrial inner membrane to once again form tridec-10-enoyl-CoA and L-carnitine. Tridec-10-enoyl-CoA then enters into the mitochondrial beta-oxidation pathway to form aceytl-CoA. Acetyl-CoA can go on to enter the TCA cycle, or it can react with L-carnitine to form L-acetylcarnitine in a reaction catalyzed by Carnitine O-acetyltransferase. This reaction can occur in both directions, and L-acetylcarnitine and CoA can react to form acetyl-CoA and L-carnitine in certain circumstances. Finally, acetyl-CoA in the cytosol can be catalyzed by acetyl-CoA carboxylase 1 to form malonyl-CoA, which inhibits the action of carnitine O-palmitoyltransferase 1, thereby preventing tridec-10-enoylcarnitine from forming and thereby preventing it from being transported into the mitochondria.

## References
PMID 1607358, PMID 8584017, PMID 14702039, PMID 12189492, PMID 7892212